Sec pathway in Thiothrix subterranea Ku-5

Genome GCF_016772315.1 (Gammaproteobacteria); 8 of 9 orthologous groups present.

- SecA, Preprotein translocase subunit SecA (COG0653): HMY34_RS05075 (WP_202718213.1, 901 aa)
- SecB, Preprotein translocase subunit SecB (COG1952): HMY34_RS10505 (WP_202715447.1, 151 aa)
- SecE, Preprotein translocase subunit SecE (COG0690): HMY34_RS06755 (WP_202718507.1, 131 aa)
- SecG, Protein translocase subunit SecG (COG1314): HMY34_RS03610 (WP_202717942.1, 149 aa)
- SecY, Preprotein translocase subunit SecY (COG0201): HMY34_RS06595 (WP_202718482.1, 449 aa)
- Srp, Signal recognition particle GTPase Srp/Ffh (COG0541): HMY34_RS05035 (WP_202718205.1, 460 aa)
- FtsY, Signal recognition particle GTPase FtsY (COG0552): HMY34_RS14945 (WP_202716247.1, 333 aa)
- YidC, Membrane protein insertase Oxa1/YidC/SpoIIIJ (COG0706): HMY34_RS09985 (WP_202715347.1, 557 aa)
Not found in this genome: Oxa1 (COG1422)
